Organism: Bos taurus

Inferred computationally, by protein orthology, from the curated human pathway; names of forms and residue numbers follow that pathway's proteins.

Steps in order:

1. Formation of RAD52 heptameric ring structure complexes
Inputs: 7 RAD52
Outputs: RAD52 heptamer
Takes place in: nucleoplasm
Where:
  RAD52 heptamer = complex of 7 RAD52
Evidence (PubMed): 12191481, 12370410, 12226092, 10744977
Followed by: step 2

2. ABL1 phosphorylates RAD52
Inputs: 7 ATP + RAD52 heptamer
Outputs: p-Y104-RAD52 heptamer + 7 ADP
Takes place in: nucleoplasm
Catalyst: p-S456-ABL1, protein tyrosine kinase activity (EC 2.7.10.2)
Where:
  p-Y104-RAD52 heptamer = complex of 7 phospho-RAD52
  phospho-RAD52: with O4'-phospho-L-tyrosine at 104
  p-S456-ABL1: with O-phospho-L-serine at 456
Evidence (PubMed): 21804533
Follows, from another pathway: Activated ATM phosphorylates ABL1
Followed by: step 3

3. Association of RAD52 with the RPA complex at resected DNA DSBs
Inputs: ATR:ATRIP:p-RPA:3' overhanging ssDNA-DSBs:p-MRN:p-S1981,Ac-K3016-ATM:KAT5:BRCA1-C complex:EXO1,DNA2:BLM,WRN:p-S990,Ac-K1249-BRIP1:RAD17:RFC:RAD9:HUS1:RAD1:RHNO1:TOPBP1 + p-Y104-RAD52 heptamer
Outputs: p-Y104-RAD52:p-RPA:ATR:ATRIP:3' overhanging ssDNA-DSBs:p-MRN:p-S1981,Ac-K3016-ATM:KAT5:BRCA1-C complex:EXO1,DNA2:BLM,WRN:p-S990,Ac-K1249-BRIP1:RAD17:RFC:RAD9:HUS1:RAD1:RHNO1:TOPBP1
Takes place in: nucleoplasm
Where:
  ATR:ATRIP:p-RPA:3' overhanging ssDNA-DSBs:p-MRN:p-S1981,Ac-K3016-ATM:KAT5:BRCA1-C complex:EXO1,DNA2:BLM,WRN:p-S990,Ac-K1249-BRIP1:RAD17:RFC:RAD9:HUS1:RAD1:RHNO1:TOPBP1 = complex of RHNO1, phospho-BRIP1, RAD17:RFC, TOPBP1, EXO1,DNA2:BLM,WRN, ATR:ATRIP:p-RPA:3' overhanging ssDNA-DSBs:p-MRN:p-S1981,Ac-K3016-ATM:KAT5:BRCA1-C complex, RAD9:HUS1:RAD1
  phospho-BRIP1: with O-phospho-L-serine at 990, N6-acetyl-L-lysine at 1249
  RAD17:RFC = complex of RFC5, RFC3, RFC2, RAD17, RFC4
  EXO1,DNA2:BLM,WRN = any of DNA2:BLM:TOP3A:RMI1:RMI2, EXO1:BLM,WRN, DNA2:WRN
  DNA2:BLM:TOP3A:RMI1:RMI2 = complex of BLM:TOP3A:RMI1:RMI2, DNA2
  BLM:TOP3A:RMI1:RMI2 = complex of TOP3A, RMI1, RMI2, BLM
  EXO1:BLM,WRN = complex of BLM,WRN, EXO1
  BLM,WRN = any of BLM, WRN
  DNA2:WRN = complex of WRN, DNA2
  ATR:ATRIP:p-RPA:3' overhanging ssDNA-DSBs:p-MRN:p-S1981,Ac-K3016-ATM:KAT5:BRCA1-C complex = complex of ATR:ATRIP, p-RPA:3' overhanging ssDNA-DSBs:p-MRN:p-S1981,Ac-K3016-ATM:KAT5:BRCA1-C complex
  ATR:ATRIP = complex of ATR, ATRIP
  p-RPA:3' overhanging ssDNA-DSBs:p-MRN:p-S1981,Ac-K3016-ATM:KAT5:BRCA1-C complex = complex of 3' overhanging ssDNA-DSBs:p-MRN:p-S1981,Ac-K3016-ATM:KAT5, p-RPA heterotrimer, BRCA1-C complex
  3' overhanging ssDNA-DSBs:p-MRN:p-S1981,Ac-K3016-ATM:KAT5 = complex of 3' overhanging ssDNA-DSBs:p-MRN, phospho-ATM, KAT5
  3' overhanging ssDNA-DSBs:p-MRN = complex of 3' overhanging DNA at resected DSB ends, p-MRN
  p-MRN = complex of MRE11, phospho-NBN, RAD50
  phospho-NBN: with O-phospho-L-serine at 343
  phospho-ATM: with O-phospho-L-serine at 1981, N6-acetyl-L-lysine at 3016
  p-RPA heterotrimer = complex of RPA1, phospho-RPA2, RPA3
  phospho-RPA2: with O-phospho-L-serine at 33
  BRCA1-C complex = complex of p-5S-BRCA1:p-2T-BARD1, p-S327,T847,T859-RBBP8 homotetramer
  p-5S-BRCA1:p-2T-BARD1 = any of p-5S-BRCA1:p-2T-BARD1, K6PolyUb,p-5S-BRCA1:K6PolyUb,p-2T-BARD1
  K6PolyUb,p-5S-BRCA1:K6PolyUb,p-2T-BARD1 = complex of phospho-BRCA1 {O-phospho-L-serine at 988, O-phospho-L-serine at 1387, O-phospho-L-serine at 1423, O-phospho-L-serine at 1457, O-phospho-L-serine at 1524, ubiquitinylated lysine}, phospho-BARD1 {ubiquitinylated lysine, O-phospho-L-threonine at 714, O-phospho-L-threonine at 734}
  p-S327,T847,T859-RBBP8 homotetramer = complex of 4 phospho-RBBP8 {O-phospho-L-serine at 327, O-phospho-L-threonine at 847, O-phospho-L-threonine at 859}
  RAD9:HUS1:RAD1 = complex of RAD1, RAD9, E1BG06
  RAD9 = any of RAD9A, RAD9B
  p-Y104-RAD52:p-RPA:ATR:ATRIP:3' overhanging ssDNA-DSBs:p-MRN:p-S1981,Ac-K3016-ATM:KAT5:BRCA1-C complex:EXO1,DNA2:BLM,WRN:p-S990,Ac-K1249-BRIP1:RAD17:RFC:RAD9:HUS1:RAD1:RHNO1:TOPBP1 = complex of ATR:ATRIP:p-RPA:3' overhanging ssDNA-DSBs:p-MRN:p-S1981,Ac-K3016-ATM:KAT5:BRCA1-C complex:EXO1,DNA2:BLM,WRN:p-S990,Ac-K1249-BRIP1:RAD17:RFC:RAD9:HUS1:RAD1:RHNO1:TOPBP1, p-Y104-RAD52 heptamer
Evidence (PubMed): 12379650, 8702565, 12139939, 21804533, 10921897, 18757400, 12750383
Follows, from another pathway: ATR phosphorylates RPA2
Followed by: step 4

4. Association of RAD51 with RAD52:DNA double-strand break ends
Inputs: p-Y104-RAD52:p-RPA:ATR:ATRIP:3' overhanging ssDNA-DSBs:p-MRN:p-S1981,Ac-K3016-ATM:KAT5:BRCA1-C complex:EXO1,DNA2:BLM,WRN:p-S990,Ac-K1249-BRIP1:RAD17:RFC:RAD9:HUS1:RAD1:RHNO1:TOPBP1 + RAD51
Outputs: RAD51:p-Y104-RAD52:p-RPA:ATR:ATRIP:3' overhanging ssDNA-DSBs:p-MRN:p-S1981,Ac-K3016-ATM:KAT5:BRCA1-C complex:EXO1,DNA2:BLM,WRN:p-S990,Ac-K1249-BRIP1:RAD17:RFC:RAD9:HUS1:RAD1:RHNO1:TOPBP1
Takes place in: nucleoplasm
Where:
  RAD51:p-Y104-RAD52:p-RPA:ATR:ATRIP:3' overhanging ssDNA-DSBs:p-MRN:p-S1981,Ac-K3016-ATM:KAT5:BRCA1-C complex:EXO1,DNA2:BLM,WRN:p-S990,Ac-K1249-BRIP1:RAD17:RFC:RAD9:HUS1:RAD1:RHNO1:TOPBP1 = complex of p-Y104-RAD52:p-RPA:ATR:ATRIP:3' overhanging ssDNA-DSBs:p-MRN:p-S1981,Ac-K3016-ATM:KAT5:BRCA1-C complex:EXO1,DNA2:BLM,WRN:p-S990,Ac-K1249-BRIP1:RAD17:RFC:RAD9:HUS1:RAD1:RHNO1:TOPBP1, RAD51
Evidence (PubMed): 15485900, 9837724, 12370410, 10438626, 18539610, 10212258, 21804533
Followed by: step 5

5. RAD52 promotes single strand annealing at resected DNA DSBs
Inputs: RAD51:p-Y104-RAD52:p-RPA:ATR:ATRIP:3' overhanging ssDNA-DSBs:p-MRN:p-S1981,Ac-K3016-ATM:KAT5:BRCA1-C complex:EXO1,DNA2:BLM,WRN:p-S990,Ac-K1249-BRIP1:RAD17:RFC:RAD9:HUS1:RAD1:RHNO1:TOPBP1
Outputs: RAD51:p-Y104-RAD52:p-RPA:ATR:ATRIP:DNA DSBs with annealed 3' ssDNA overhangs and displaced flaps:p-MRN:p-S1981,Ac-K3016-ATM:KAT5:BRCA1-C complex:EXO1,DNA2:BLM,WRN:p-S990,Ac-K1249-BRIP1:RAD17:RFC:RAD9:HUS1:RAD1:RHNO1:TOPBP1
Takes place in: nucleoplasm
Catalyst: RAD51:p-Y104-RAD52:p-RPA:ATR:ATRIP:3' overhanging ssDNA-DSBs:p-MRN:p-S1981,Ac-K3016-ATM:KAT5:BRCA1-C complex:EXO1,DNA2:BLM,WRN:p-S990,Ac-K1249-BRIP1:RAD17:RFC:RAD9:HUS1:RAD1:RHNO1:TOPBP1, annealing activity (active unit: p-Y104-RAD52 heptamer)
Where:
  RAD51:p-Y104-RAD52:p-RPA:ATR:ATRIP:DNA DSBs with annealed 3' ssDNA overhangs and displaced flaps:p-MRN:p-S1981,Ac-K3016-ATM:KAT5:BRCA1-C complex:EXO1,DNA2:BLM,WRN:p-S990,Ac-K1249-BRIP1:RAD17:RFC:RAD9:HUS1:RAD1:RHNO1:TOPBP1 = complex of p-Y104-RAD52:p-RPA:ATR:ATRIP:DNA DSBs with annealed 3' ssDNA overhangs and displaced flaps:p-MRN:p-S1981,Ac-K3016-ATM:KAT5:BRCA1-C complex:EXO1,DNA2:BLM,WRN:p-S990,Ac-K1249-BRIP1:RAD17:RFC:RAD9:HUS1:RAD1:RHNO1:TOPBP1, RAD51
  p-Y104-RAD52:p-RPA:ATR:ATRIP:DNA DSBs with annealed 3' ssDNA overhangs and displaced flaps:p-MRN:p-S1981,Ac-K3016-ATM:KAT5:BRCA1-C complex:EXO1,DNA2:BLM,WRN:p-S990,Ac-K1249-BRIP1:RAD17:RFC:RAD9:HUS1:RAD1:RHNO1:TOPBP1 = complex of ATR:ATRIP:p-RPA:DNA DSBs with annealed 3' ssDNA overhangs and displaced flaps:p-MRN:p-S1981,Ac-K3016-ATM:KAT5:BRCA1-C complex:EXO1,DNA2:BLM,WRN:p-S990,Ac-K1249-BRIP1:RAD17:RFC:RAD9:HUS1:RAD1:RHNO1:TOPBP1, p-Y104-RAD52 heptamer
  ATR:ATRIP:p-RPA:DNA DSBs with annealed 3' ssDNA overhangs and displaced flaps:p-MRN:p-S1981,Ac-K3016-ATM:KAT5:BRCA1-C complex:EXO1,DNA2:BLM,WRN:p-S990,Ac-K1249-BRIP1:RAD17:RFC:RAD9:HUS1:RAD1:RHNO1:TOPBP1 = complex of RHNO1, phospho-BRIP1, RAD17:RFC, TOPBP1, EXO1,DNA2:BLM,WRN, RAD9:HUS1:RAD1, ATR:ATRIP:p-RPA:DNA DSBs with annealed 3' ssDNA overhangs and displaced flaps:p-MRN:p-S1981,Ac-K3016-ATM:KAT5:BRCA1-C complex
  ATR:ATRIP:p-RPA:DNA DSBs with annealed 3' ssDNA overhangs and displaced flaps:p-MRN:p-S1981,Ac-K3016-ATM:KAT5:BRCA1-C complex = complex of p-RPA:DNA DSBs with annealed 3' ssDNA overhangs and displaced flaps:p-MRN:p-S1981,Ac-K3016-ATM:KAT5:BRCA1-C complex, ATR:ATRIP
  p-RPA:DNA DSBs with annealed 3' ssDNA overhangs and displaced flaps:p-MRN:p-S1981,Ac-K3016-ATM:KAT5:BRCA1-C complex = complex of DNA DSB with annealed 3' ssDNA overhangs and displaced flaps:p-MRN:p-S1981,Ac-K3016-ATM:KAT5, p-RPA heterotrimer, BRCA1-C complex
  DNA DSB with annealed 3' ssDNA overhangs and displaced flaps:p-MRN:p-S1981,Ac-K3016-ATM:KAT5 = complex of phospho-ATM, KAT5, DNA DSB with annealed 3' ssDNA overhangs and displaced flaps:p-MRN
  DNA DSB with annealed 3' ssDNA overhangs and displaced flaps:p-MRN = complex of DNA DSB with annealed 3' overhanging ssDNA and flaps, p-MRN
Evidence (PubMed): 15485900, 11571269, 12370410, 18539610, 10921897
Followed by: step 6

6. ERCC1:XPF binds DNA DSBs with annealed 3' ssDNA overhangs and displaced flaps generated by SSA
Inputs: RAD51:p-Y104-RAD52:p-RPA:ATR:ATRIP:DNA DSBs with annealed 3' ssDNA overhangs and displaced flaps:p-MRN:p-S1981,Ac-K3016-ATM:KAT5:BRCA1-C complex:EXO1,DNA2:BLM,WRN:p-S990,Ac-K1249-BRIP1:RAD17:RFC:RAD9:HUS1:RAD1:RHNO1:TOPBP1 + ERCC1:ERCC4
Outputs: ERCC1:ERCC4:RAD51:p-Y104-RAD52:p-RPA:ATR:ATRIP:DNA DSBs with annealed 3' ssDNA overhangs and displaced flaps:p-MRN:p-S1981,Ac-K3016-ATM:KAT5:BRCA1-C complex:EXO1,DNA2:BLM,WRN:p-S990,Ac-K1249-BRIP1:RAD17:RFC:RAD9:HUS1:RAD1:RHNO1:TOPBP1
Takes place in: nucleoplasm
Where:
  ERCC1:ERCC4 = complex of ERCC4, ERCC1
  ERCC1:ERCC4:RAD51:p-Y104-RAD52:p-RPA:ATR:ATRIP:DNA DSBs with annealed 3' ssDNA overhangs and displaced flaps:p-MRN:p-S1981,Ac-K3016-ATM:KAT5:BRCA1-C complex:EXO1,DNA2:BLM,WRN:p-S990,Ac-K1249-BRIP1:RAD17:RFC:RAD9:HUS1:RAD1:RHNO1:TOPBP1 = complex of RAD51:p-Y104-RAD52:p-RPA:ATR:ATRIP:DNA DSBs with annealed 3' ssDNA overhangs and displaced flaps:p-MRN:p-S1981,Ac-K3016-ATM:KAT5:BRCA1-C complex:EXO1,DNA2:BLM,WRN:p-S990,Ac-K1249-BRIP1:RAD17:RFC:RAD9:HUS1:RAD1:RHNO1:TOPBP1, ERCC1:ERCC4
Evidence (PubMed): 14734547
Followed by: step 7

7. ERCC1:XPF cleaves flaps generated by SSA
Inputs: ERCC1:ERCC4:RAD51:p-Y104-RAD52:p-RPA:ATR:ATRIP:DNA DSBs with annealed 3' ssDNA overhangs and displaced flaps:p-MRN:p-S1981,Ac-K3016-ATM:KAT5:BRCA1-C complex:EXO1,DNA2:BLM,WRN:p-S990,Ac-K1249-BRIP1:RAD17:RFC:RAD9:HUS1:RAD1:RHNO1:TOPBP1
Outputs: ERCC1:ERCC4:RAD51:p-Y104-RAD52:p-RPA:ATR:ATRIP:SSB-dsDNA with inter-SSA deletion:Flaps:p-MRN:p-S1981,Ac-K3016-ATM:KAT5:BRCA1-C complex:EXO1,DNA2:BLM,WRN:p-S990,Ac-K1249-BRIP1:RAD17:RFC:RAD9:HUS1:RAD1:RHNO1:TOPBP1
Takes place in: nucleoplasm
Catalyst: ERCC1:ERCC4:RAD51:p-Y104-RAD52:p-RPA:ATR:ATRIP:DNA DSBs with annealed 3' ssDNA overhangs and displaced flaps:p-MRN:p-S1981,Ac-K3016-ATM:KAT5:BRCA1-C complex:EXO1,DNA2:BLM,WRN:p-S990,Ac-K1249-BRIP1:RAD17:RFC:RAD9:HUS1:RAD1:RHNO1:TOPBP1, DNA endonuclease activity (active unit: ERCC1:ERCC4)
Where:
  ERCC1:ERCC4:RAD51:p-Y104-RAD52:p-RPA:ATR:ATRIP:SSB-dsDNA with inter-SSA deletion:Flaps:p-MRN:p-S1981,Ac-K3016-ATM:KAT5:BRCA1-C complex:EXO1,DNA2:BLM,WRN:p-S990,Ac-K1249-BRIP1:RAD17:RFC:RAD9:HUS1:RAD1:RHNO1:TOPBP1 = complex of RAD51:p-Y104-RAD52:p-RPA:ATR:ATRIP:SSB-dsDNA with inter-SSA deletion:Flaps:p-MRN:p-S1981,Ac-K3016-ATM:KAT5:BRCA1-C complex:EXO1,DNA2:BLM,WRN:p-S990,Ac-K1249-BRIP1:RAD17:RFC:RAD9:HUS1:RAD1:RHNO1:TOPBP1, ERCC1:ERCC4
  RAD51:p-Y104-RAD52:p-RPA:ATR:ATRIP:SSB-dsDNA with inter-SSA deletion:Flaps:p-MRN:p-S1981,Ac-K3016-ATM:KAT5:BRCA1-C complex:EXO1,DNA2:BLM,WRN:p-S990,Ac-K1249-BRIP1:RAD17:RFC:RAD9:HUS1:RAD1:RHNO1:TOPBP1 = complex of p-Y104-RAD52:p-RPA:ATR:ATRIP:SSB-dsDNA with inter-SSA deletion:Flaps:p-MRN:p-S1981,Ac-K3016-ATM:KAT5:BRCA1-C complex:EXO1,DNA2:BLM,WRN:p-S990,Ac-K1249-BRIP1:RAD17:RFC:RAD9:HUS1:RAD1:RHNO1:TOPBP1, RAD51
  p-Y104-RAD52:p-RPA:ATR:ATRIP:SSB-dsDNA with inter-SSA deletion:Flaps:p-MRN:p-S1981,Ac-K3016-ATM:KAT5:BRCA1-C complex:EXO1,DNA2:BLM,WRN:p-S990,Ac-K1249-BRIP1:RAD17:RFC:RAD9:HUS1:RAD1:RHNO1:TOPBP1 = complex of ATR:ATRIP:p-RPA:SSB-dsDNA with inter-SSA deletion:Flaps:p-MRN:p-S1981,Ac-K3016-ATM:KAT5:BRCA1-C complex:EXO1,DNA2:BLM,WRN:p-S990,Ac-K1249-BRIP1:RAD17:RFC:RAD9:HUS1:RAD1:RHNO1:TOPBP1, p-Y104-RAD52 heptamer
  ATR:ATRIP:p-RPA:SSB-dsDNA with inter-SSA deletion:Flaps:p-MRN:p-S1981,Ac-K3016-ATM:KAT5:BRCA1-C complex:EXO1,DNA2:BLM,WRN:p-S990,Ac-K1249-BRIP1:RAD17:RFC:RAD9:HUS1:RAD1:RHNO1:TOPBP1 = complex of ATR:ATRIP:p-RPA:SSB-dsDNA with inter-SSA deletion:Flaps:p-MRN:p-S1981,Ac-K3016-ATM:KAT5:BRCA1-C complex, RHNO1, phospho-BRIP1, RAD17:RFC, TOPBP1, EXO1,DNA2:BLM,WRN, RAD9:HUS1:RAD1
  ATR:ATRIP:p-RPA:SSB-dsDNA with inter-SSA deletion:Flaps:p-MRN:p-S1981,Ac-K3016-ATM:KAT5:BRCA1-C complex = complex of p-RPA:SSB-dsDNA with inter-SSA deletion:Flaps:p-MRN:p-S1981,Ac-K3016-ATM:KAT5:BRCA1-C complex, ATR:ATRIP
  p-RPA:SSB-dsDNA with inter-SSA deletion:Flaps:p-MRN:p-S1981,Ac-K3016-ATM:KAT5:BRCA1-C complex = complex of SSB-dsDNA with inter-SSA deletion, phospho-ATM, KAT5, p-RPA heterotrimer, BRCA1-C complex, 2 Flap, p-MRN
Evidence (PubMed): 18541667, 14734547, 17962301
Followed by: step 9, step 8

8. LIG1 binds SSA sites
Inputs: LIG1 + ERCC1:ERCC4:RAD51:p-Y104-RAD52:p-RPA:ATR:ATRIP:SSB-dsDNA with inter-SSA deletion:Flaps:p-MRN:p-S1981,Ac-K3016-ATM:KAT5:BRCA1-C complex:EXO1,DNA2:BLM,WRN:p-S990,Ac-K1249-BRIP1:RAD17:RFC:RAD9:HUS1:RAD1:RHNO1:TOPBP1
Outputs: LIG1:ERCC1:ERCC4:RAD51:p-Y104-RAD52:p-RPA:ATR:ATRIP:SSB-dsDNA with inter-SSA deletion:Flaps:p-MRN:p-S1981,Ac-K3016-ATM:KAT5:BRCA1-C complex:EXO1,DNA2:BLM,WRN:p-S990,Ac-K1249-BRIP1:RAD17:RFC:RAD9:HUS1:RAD1:RHNO1:TOPBP1
Takes place in: nucleoplasm
Where:
  LIG1:ERCC1:ERCC4:RAD51:p-Y104-RAD52:p-RPA:ATR:ATRIP:SSB-dsDNA with inter-SSA deletion:Flaps:p-MRN:p-S1981,Ac-K3016-ATM:KAT5:BRCA1-C complex:EXO1,DNA2:BLM,WRN:p-S990,Ac-K1249-BRIP1:RAD17:RFC:RAD9:HUS1:RAD1:RHNO1:TOPBP1 = complex of LIG1, ERCC1:ERCC4:RAD51:p-Y104-RAD52:p-RPA:ATR:ATRIP:SSB-dsDNA with inter-SSA deletion:Flaps:p-MRN:p-S1981,Ac-K3016-ATM:KAT5:BRCA1-C complex:EXO1,DNA2:BLM,WRN:p-S990,Ac-K1249-BRIP1:RAD17:RFC:RAD9:HUS1:RAD1:RHNO1:TOPBP1
Evidence (PubMed): 39360606, 37569794, 11698410

9. Completion of SSA
Inputs: LIG1:ERCC1:ERCC4:RAD51:p-Y104-RAD52:p-RPA:ATR:ATRIP:SSB-dsDNA with inter-SSA deletion:Flaps:p-MRN:p-S1981,Ac-K3016-ATM:KAT5:BRCA1-C complex:EXO1,DNA2:BLM,WRN:p-S990,Ac-K1249-BRIP1:RAD17:RFC:RAD9:HUS1:RAD1:RHNO1:TOPBP1
Outputs: RHNO1 + RAD17:RFC + KAT5 + p-Y104-RAD52 heptamer + 2 Flap + p-MRN + LIG1 + dsDNA with inter-SSA deletion + p-5S-BRCA1:p-2T-BARD1 + phospho-BRIP1 + EXO1,DNA2:BLM,WRN + TOPBP1 + ATR:ATRIP + phospho-ATM + RAD51 + RAD9:HUS1:RAD1 + p-S327,T847,T859-RBBP8 homotetramer + p-RPA heterotrimer + ERCC1:ERCC4
Takes place in: nucleoplasm
Catalyst: LIG1:ERCC1:ERCC4:RAD51:p-Y104-RAD52:p-RPA:ATR:ATRIP:SSB-dsDNA with inter-SSA deletion:Flaps:p-MRN:p-S1981,Ac-K3016-ATM:KAT5:BRCA1-C complex:EXO1,DNA2:BLM,WRN:p-S990,Ac-K1249-BRIP1:RAD17:RFC:RAD9:HUS1:RAD1:RHNO1:TOPBP1, DNA ligase activity (active unit: LIG1) (EC 6.5.1)
Evidence (PubMed): 39360606, 37569794, 11698410, 20965415

Participating genes (38): ABL1, ATM, ATR, ATRIP, BARD1, BLM, BRCA1, BRIP1, DNA2, E1BG06, ERCC1, ERCC4, EXO1, KAT5, LIG1, MRE11, NBN, RAD1, RAD17, RAD50, RAD51, RAD52, RAD9A, RAD9B, RBBP8, RFC2, RFC3, RFC4, RFC5, RHNO1, RMI1, RMI2, RPA1, RPA2, RPA3, TOP3A, TOPBP1, WRN

Name of the pathway: HDR through Single Strand Annealing (SSA)
Reactome R-BTA-5685938

Parent pathway: HDR through Homologous Recombination (HRR) or Single Strand Annealing (SSA)

Evidence (PubMed): 21325134, 17965729, 15485900, 25122754, 12791985, 9837724, 21240188, 12139939, 19357644, 21052091, 17962301, 14734547, 22977173, 12370410, 10212258, 18539610, 17928296, 21804533, 10921897